L-arginine biosynthesis in Pterulicium gracile

Class: Amino-acid biosynthesis. Proteins placed by automatic annotation (unreviewed entries).

Sub-pathway: N(2)-acetyl-L-ornithine from L-glutamate
Step 1 of 4: amino-acid N-acetyltransferase (EC 2.3.1.1). Genes: BDV98DRAFT_521695 (A0A5C3QWJ6)
  L-glutamate + acetyl-CoA = N-acetyl-L-glutamate + CoA + H(+) [RHEA:24292]
Step 1 of 4: amino-acid N-acetyltransferase (EC 2.3.1.1); glutamate N-acetyltransferase (EC 2.3.1.35). Genes: BDV98DRAFT_531175 (A0A5C3QFW5)
  L-glutamate + acetyl-CoA = N-acetyl-L-glutamate + CoA + H(+) [RHEA:24292]
  N(2)-acetyl-L-ornithine + L-glutamate = N-acetyl-L-glutamate + L-ornithine [RHEA:15349]
Step 2 of 4: acetylglutamate kinase (EC 2.7.2.8). Genes: BDV98DRAFT_553656 (A0A5C3Q6C4)
  N-acetyl-L-glutamate + ATP = N-acetyl-L-glutamyl 5-phosphate + ADP [RHEA:14629]

Not placed at a step:
Other members. Genes: BDV98DRAFT_530310 (A0A5C3QII2), BDV98DRAFT_566572 (A0A5C3QJU7)
